Purine metabolism in Thiomicrorhabdus chilensis DSM 12352
Subsystem of EMBL GEMs Thiomicrorhabdus chilensis DSM 12352, a genome-scale metabolic model of Thiomicrorhabdus chilensis DSM 12352. It holds 4 reactions.
The model file names no subsystems; reactions are grouped by the subsystem or pathway that their identifiers have in BiGG, VMH, KEGG or MetaCyc, so a group may be only a fragment of its pathway.

reaction | equation | compartment | EC | gene rule | PMID
ALLTNt2r: Allantoin transport in via proton symport | Allantoin [extracellular space] + H+ [extracellular space] ⇌ Allantoin [cytosol] + H+ [cytosol] | several | - | - | -
DADNK: Deoxyadenosine kinase | ATP + Deoxyadenosine → ADP + DAMP + H+ | cytosol | 2.7.1.76 | - | -
DGNSK: Deoxyguanosine kinase | ATP + Deoxyguanosine → ADP + DGMP + H+ | cytosol | 2.7.1.113, 2.7.1.145, 2.7.1.74 | - | -
GNNUC: Gnnuc | Guanosine + H2O → Guanine + D-Ribose | cytosol | 3.2.2.8 | - | -